Triacylglycerol biosynthesis in Alkalisalibacterium limincola

Class: Glycerolipid metabolism. Proteins placed by automatic annotation (unreviewed entries).

Member: diacylglycerol O-acyltransferase (EC 2.3.1.20). Genes: FU658_05795 (A0A5C8KYG9)
  an acyl-CoA + a 1,2-diacyl-sn-glycerol = a triacyl-sn-glycerol + CoA [RHEA:10868]
